EMBL GEMs Pseudorhodobacter psychrotolerans PAMC 27389: Tyrosine metabolism
Organism: Pseudorhodobacter psychrotolerans PAMC 27389
6 reactions and 6 genes.
The model file names no subsystems; reactions are grouped by the subsystem or pathway that their identifiers have in BiGG, VMH, KEGG or MetaCyc, so a group may be only a fragment of its pathway.

- 3-(4-Hydroxyphenyl)pyruvate + O2 => CO2 + Homogentisate in the cytosol. 4 Hydroxyphenylpyruvateoxygen oxidoreductase (EC 1.13.11.27), encoded by WP_054004628.1.
- O2 + Homogentisate => H+ + 4 Maleylacetoacetate in the cytosol. Homogentisateoxygen 1 2 oxidoreductase  decyclizing (EC 1.13.11.5), encoded by WP_054008430.1.
- 4 Maleylacetoacetate => 4 Fumarylacetoacetate in the cytosol. Maleylacetoacetate isomerase (EC 5.2.1.2), encoded by WP_054008427.1.
- H2O + 4 Fumarylacetoacetate => Acetoacetate + Fumarate + H+ in the cytosol. Fumarylacetoacetase (EC 3.7.1.2), encoded by WP_054008431.1.
- 2-Hydroxyhepta-2-4-dienedioate <=> 2-Oxohept-3-ene-1,7-dioate in the cytosol. 2-hydroxyhepta-2,4-diene-1,7-dioate isomerase, encoded by WP_054008752.1.
- H2O + 2-Oxohept-3-ene-1,7-dioate => 2,4-Dihydroxyhept-2-enedioate in the cytosol. 2-oxo-hept-3-ene-1,7-dioate hydratase (EC 4.2.1.-), encoded by WP_054008475.1.

Genes: WP_054004628.1, WP_054008431.1, WP_054008430.1, WP_054008752.1, WP_054008427.1, WP_054008475.1